Limonene and pinene degradation in Uncinocarpus reesii (strain UAMH 1704)
Subsystem of Path2Models BMID000000141823, a genome-scale metabolic model of Uncinocarpus reesii (strain UAMH 1704). It holds 1 reaction and 2 genes.
The model assigns no subsystems; reactions are grouped by the KEGG pathway of their KEGG reaction, so a group may be only a fragment of its pathway. Arrows are two-way because the pipeline did not curate directions.

- H2O + perillyl aldehyde + NAD(+) ⇌ 2 H(+) + NADH(2-) + perillate in the intracellular. Aldehyde:NAD+ oxidoreductase (EC 1.2.1.3), encoded by UREG_04597 or UREG_04722.

Genes: UREG_04597, UREG_04722